Oxidative phosphorylation in Corynebacterium tuscaniense

Class: Energy metabolism. Proteins placed by automatic annotation (unreviewed entries).

Member: cytochrome-c oxidase (EC 7.1.1.9). Genes: ctaD (CJ203_00575, A0A2N6T7X8)
  4 Fe(II)-[cytochrome c] + O2 + 8 H(+)(in) = 4 Fe(III)-[cytochrome c] + 2 H2O + 4 H(+)(out) [RHEA:11436]
